Target: Wdr5b
Organism: Rattus norvegicus (translated from human by orthology)
Evidence: text mining, prediction, high-throughput screens or automatic expansion of pathway diagrams; not curated as such by hand
Identifier: Q4V8C4
Protein name: WD repeat-containing protein 5B

Text-mined or predicted regulation:
Transcription factors without a cited paper, each regulates transcription of Wdr5b: Ets1 [JASPAR, PAZAR, DoRothEA confidence C]; Fos, Spi1 [PAZAR, DoRothEA confidence D]